Ubiquinone biosynthesis in Keratinibaculum paraultunense KD-1

Genome GCF_016767175.1 (Tissierellia); 2 of 9 orthologous groups present.

- AarF, Probable protein kinase of UbiI (COG0661): JL105_RS00410 (WP_237722286.1, 535 aa)
- UbiG, 2-polyprenyl-6-hydroxyphenol methylase (COG2227; EC 2.1.1.222): JL105_RS10860 (WP_132029071.1, 209 aa)
Not found in this genome: UbiC (COG3161), UbiA (COG0382), UbiD (COG0043), UbiX (COG0163), UbiH (COG0654), COQ7 (COG2941), COQ4 (COG5031)
